Organism: Paracoccus alkanivorans. Proteins placed by automatic annotation (unreviewed entries).

Sub-pathway: CO(2) and NH(3) from urea (urease route)
Step 1 of 1: urease (EC 3.5.1.5). Genes: ureC (C9E81_04135, A0A3M0MJH9), ureA (C9E81_04120, A0A3M0MJX3), ureB (C9E81_04130, A0A3M0MJZ4)
  urea + 2 H2O + H(+) = hydrogencarbonate + 2 NH4(+) [RHEA:20557]

Pathway: urea degradation (nitrogen metabolism) in Paracoccus alkanivorans.
